Escherichia coli 377323_2f

Carbohydrate-active enzymes of this genome, by CAZy family (locus or protein name [GenBank protein]).
Taxonomy ID: 562
Lineage: cellular organisms; Bacteria; Pseudomonadati; Pseudomonadota; Gammaproteobacteria; Enterobacterales; Enterobacteriaceae; Escherichia
Glycoside Hydrolases (GH) in 49 proteins; GlycosylTransferases (GT) in 38 proteins; Carbohydrate Esterases (CE) in 5 proteins; Carbohydrate-Binding Modules (CBM) in 6 proteins

GH1
  E9097_00105 [QCD67322.1]
  E9097_20195 [QCD70879.1]
GH2
  E9097_21275 (EbgA) [QCD71073.1]
  E9097_06235 [QCD68407.1]
  E9097_12675 (UidA) [QCD69550.1]
GH3
  E9097_10245 (NagZ) [QCD69126.1]
  E9097_16335 (BglX) [QCD70186.1]
GH4
  E9097_02915 (MelA) [QCD67816.1]
  E9097_13275 [QCD69659.1]
GH8
  E9097_23575 (BcsZ) [QCD71503.1]
GH13
  E9097_14550 (AmyA) [QCD69890.1]
  E9097_11225 [QCD69304.1]
  E9097_03555 (TreC) [QCD67934.1]
  E9097_23820 (MalS) [QCD71547.1]
GH23
  E9097_18335 (MltF) [QCD70560.1]
  E9097_20515 (MltC) [QCD71869.1]
  E9097_10575 (EmtA) [QCD69187.1]
  E9097_04540 (SltY) [QCD68104.1]
  E9097_02405 [QCD67720.1]
GH23+CBM50+CBM50
  E9097_05640 (MltD) [QCD68306.1]
GH24
  E9097_18810 [QCD70636.1]
  E9097_12315 [QCD69494.1]
  E9097_04275 [QCD68058.1]
  E9097_08450 [QCD68805.1]
  E9097_14960 [QCD69964.1]
  E9097_15920 [QCD70114.1]
GH25
  E9097_16175 [QCD70157.1]
GH31
  E9097_24250 (YicI) [QCD71630.1]
GH32
  E9097_19625 [QCD70777.1]
GH37
  E9097_10625 [QCD69196.1]
  E9097_23510 (TreF) [QCD71490.1]
GH38
  E9097_07940 (MngB) [QCD68718.1]
GH63
  E9097_21290 [QCD71076.1]
GH65
  E9097_11260 (YcjT) [QCD69311.1]
GH73
  E9097_10105 (FlgJ) [QCD69098.1]
GH77
  E9097_22835 (MalQ) [QCD71366.1]
GH102
  E9097_19830 (MltA) [QCD70816.1]
GH103
  E9097_19265 (MltB) [QCD70708.1]
GH104
  E9097_14120 [QCD69815.1]
  E9097_01205 [QCD67517.1]
  E9097_02285 [QCD67697.1]
GH186
  E9097_09945 (MdoG) [QCD71782.1]
  E9097_11545 [QCD69360.1]
GHnc
  E9097_23815 [QCD71546.1]
  E9097_24420 (EtgA) [QCD71660.1]
  E9097_24865 [QCD71912.1]
  E9097_10195 (YceG) [QCD69116.1]
GT2
  E9097_23205 [QCD71437.1]
  E9097_24060 [QCD71594.1]
  E9097_15540 [QCD70057.1]
  E9097_09950 (MdoH) [QCD69069.1]
  E9097_15670 (WcaA) [QCD70080.1]
  E9097_24025 (WaaH) [QCD71587.1]
  E9097_23585 (BcsA) [QCD71505.1]
  E9097_16930 (ArnC) [QCD70299.1]
  E9097_15650 (WcaE) [QCD70076.1]
GT4
  E9097_24090 [QCD71600.1]
  E9097_15625 (WcaI) [QCD70072.1]
  E9097_15595 (WcaL) [QCD70066.1]
GT5
  E9097_22950 (GlgA) [QCD71386.1]
GT8
  E9097_24080 (WaaO) [QCD71598.1]
  E9097_24075 [QCD71597.1]
  E9097_24065 [QCD71595.1]
GT9
  E9097_24050 (RfaC) [QCD71592.1]
  E9097_24095 (RfaQ) [QCD71601.1]
  E9097_24045 (RfaF) [QCD71591.1]
GT19
  E9097_05490 (LpxB) [QCD68283.1]
GT20
  E9097_14385 (OtsA) [QCD69863.1]
GT26
  E9097_00465 (RffM) [QCD67383.1]
GT28
  E9097_05040 (MurG) [QCD68197.1]
GT30
  E9097_24100 [QCD71602.1]
GT35
  E9097_22945 [QCD71385.1]
  E9097_22840 (MalP) [QCD71367.1]
GT51
  E9097_21885 (MtgA) [QCD71189.1]
  E9097_22725 (MrcA) [QCD71346.1]
  E9097_05330 (MrcB) [QCD68252.1]
  E9097_18155 (PbpC) [QCD70526.1]
GT56
  E9097_00455 (RffT) [QCD67381.1]
GT83
  E9097_16945 (ArnT) [QCD70302.1]
GT112
  E9097_17935 [QCD71846.1]
GT119
  E9097_05035 (FtsW) [QCD68196.1]
  E9097_07505 (MrdB) [QCD68644.1]
GT120
  E9097_00460 (WzyE) [QCD67382.1]
GT121
  E9097_24055 [QCD71593.1]
GTnc
  E9097_15660 (WcaC) [QCD70078.1]
CE8
  E9097_08245 [QCD68768.1]
CE9
  E9097_21535 (NagA) [QCD71122.1]
  E9097_07665 (NagA) [QCD68668.1]
CE11
  E9097_05070 (LpxC) [QCD68203.1]
CEnc
  E9097_03730 [QCD67962.1]
CBM48+GH13
  E9097_22960 (GlgX) [QCD71388.1]
  E9097_22965 (GlgB) [QCD71389.1]
CBM50
  E9097_13905 (MepM) [QCD69777.1]
  E9097_19470 (NlpD) [QCD70747.1]
  E9097_19065 (KbP) [QCD70674.1]